Organism: Clostridium thermopalmarium DSM 5974. Proteins placed by automatic annotation (unreviewed entries).

Member: UDP-N-acetylglucosamine diphosphorylase (EC 2.7.7.23); glucosamine-1-phosphate N-acetyltransferase (EC 2.3.1.157). Genes: glmU (CPAL_12400, A0A2T0AT51)
  N-acetyl-alpha-D-glucosamine 1-phosphate + UTP + H(+) = UDP-N-acetyl-alpha-D-glucosamine + diphosphate [RHEA:13509]
  alpha-D-glucosamine 1-phosphate + acetyl-CoA = N-acetyl-alpha-D-glucosamine 1-phosphate + CoA + H(+) [RHEA:13725]

Pathway: LPS lipid A biosynthesis (bacterial outer membrane biogenesis) in Clostridium thermopalmarium DSM 5974.
